Urea cycle in Ciconia maguari

Class: Nitrogen metabolism. Proteins placed by automatic annotation (unreviewed entries).

Sub-pathway: (N(omega)-L-arginino)succinate from L-aspartate and L-citrulline
Step 1 of 1: argininosuccinate synthase (EC 6.3.4.5). Genes: Ass1 (CICMAG_R08620, A0A7L0AH80)
  L-citrulline + L-aspartate + ATP = 2-(N(omega)-L-arginino)succinate + AMP + diphosphate + H(+) [RHEA:10932]

Not placed at a step:
Other members. Genes: Otc (CICMAG_R13147, A0A7L0B020)
